Organism: Glycine max
Source: MapMan bin assignment (PLAZA 5.0)

Iron/zinc cation transporter (2):
LOC100796505, LOC100811927

Manganese cation transporter (13):
- Glyma.02G237633
- Glyma.08G164666
- Glyma.19G150000
- LOC100776339 (metal tolerance protein 11)
- LOC100785952 (cation efflux family protein)
- LOC100787366 (metal tolerance protein 4)
- LOC100791229 (metal tolerance protein 5-like)
- LOC100797536 (metal tolerance protein 10)
- LOC100802103 (metal tolerance protein 4)
- LOC100802157 (metal tolerance protein 10)
- LOC100803531 (metal tolerance protein 10)
- LOC100805118 (metal tolerance protein 10)
- LOC100811575 (metal tolerance protein 9)

Zinc cation transporter (8):
LOC100794876, LOC100809496, LOC100783643, LOC100777590, Glyma.14G019600, Glyma.08G102000, LOC100790458, LOC100789520

Metal cation transporter (2):
- LOC100812806 (metal tolerance protein C4-like)
- LOC100820261 (metal tolerance protein C4)

MapMan bin: Solute transport > carrier-mediated transport > CDF superfamily > CDF family
Identifier: 24.2.9.2
Parent bin: Solute transport > carrier-mediated transport > CDF superfamily
Child terms with annotated genes: Solute transport > carrier-mediated transport > CDF superfamily > CDF family > iron/zinc cation transporter (Fe/Zn-CDF) (2); Solute transport > carrier-mediated transport > CDF superfamily > CDF family > manganese cation transporter (Mn-CDF) (13); Solute transport > carrier-mediated transport > CDF superfamily > CDF family > zinc cation transporter (Zn-CDF) (8); Solute transport > carrier-mediated transport > CDF superfamily > CDF family > metal cation transporter (2)
